D-ribose degradation in Planococcus maritimus

Class: Carbohydrate metabolism. Proteins placed by automatic annotation (unreviewed entries).

Sub-pathway: D-ribose 5-phosphate from beta-D-ribopyranose
Step 1 of 2: D-ribose pyranase (EC 5.4.99.62). Genes: rbsD (H1Q58_13980, A0A7D7RE43)
  beta-D-ribopyranose = beta-D-ribofuranose [RHEA:25432]
Step 2 of 2: ribokinase (EC 2.7.1.15). Genes: rbsK (H1Q58_13985, A0A7D7MIS7)
  D-ribose + ATP = D-ribose 5-phosphate + ADP + H(+) [RHEA:13697]
